A KEGG organism pathway
Organism: Hahella aquimaris (Prokaryotes > Bacteria > other Gammaproteobacteria > Hahella)
Genes are placed on KEGG's reference pathway by orthology. The organism may not use every step.

Reaction sequence 1:
1) Acetyl-CoA <=> Acetyl phosphate. Acetyl-CoA + Orthophosphate <=> CoA + Acetyl phosphate (R00230, EC 2.3.1.8). Catalysed by phosphate acetyltransferase: pta (O5O45_15300).
2) Acetyl phosphate <=> Acetate. ATP + Acetate <=> ADP + Acetyl phosphate (R00315, EC 2.7.2.1). Catalysed by acetate kinase: O5O45_15295.

Further reactions:
* L-Glutamate => 2-Oxoglutarate. L-Glutamate + NAD+ + H2O <=> 2-Oxoglutarate + Ammonia + NADH + H+ (R00243, EC 1.4.1.2). Catalysed by glutamate dehydrogenase: O5O45_03845.
* Taurine => 5-L-Glutamyl-taurine. (5-L-Glutamyl)-peptide + Taurine <=> Peptide + 5-L-Glutamyl-taurine (R01687, EC 2.3.2.2). Catalysed by gamma-glutamyltranspeptidase / glutathione hydrolase: ggt (O5O45_26920).
* L-Alanine <=> Pyruvate. L-Alanine + NAD+ + H2O <=> Pyruvate + Ammonia + NADH + H+ (R00396, EC 1.4.1.1). Catalysed by alanine dehydrogenase: ald (O5O45_21365).

The pathway described above: Taurine and hypotaurine metabolism - Hahella aquimaris
KEGG pathway hahh00430
Class: Metabolism > Metabolism of other amino acids

Modules complete in this genome:
* Phosphate acetyltransferase-acetate kinase pathway, acetyl-CoA => acetate (M00579)
